A KEGG organism pathway
Organism: Candidatus Methylopumilus universalis (Prokaryotes > Bacteria > Betaproteobacteria > Methylopumilus)
The steps and any description are KEGG's general ones. This genome's genes are matched to them by orthology.
Only part of this genome's gene assignments is listed here.

Genes
- xth (FIT94_00525): exodeoxyribonuclease III [K01142; EC 3.1.11.2]
- xth (FIT94_06085): exodeoxyribonuclease III [K01142; EC 3.1.11.2]
- ligA (FIT94_03570): DNA ligase (NAD+) [K01972; EC 6.5.1.2]
- polA (FIT94_01215): DNA polymerase I [K02335; EC 2.7.7.7]
- mutY (FIT94_06340): A/G-specific adenine glycosylase [K03575; EC 3.2.2.31]
- recJ (FIT94_02225): single-stranded-DNA-specific exonuclease [K07462; EC 3.1.-.-]
- mutM (FIT94_04905): formamidopyrimidine-DNA glycosylase [K10563; EC 3.2.2.23, 4.2.99.18]
- nth (FIT94_05325): endonuclease III [K10773; EC 3.2.2.-, 4.2.99.18]

This pathway is Base excision repair - Candidatus Methylopumilus universalis.
KEGG pathway muv03410
Class: Genetic Information Processing > Replication and repair
